Brucella pinnipedialis B2/94
============================

Carbohydrate-active enzymes of this genome, by CAZy family (locus or protein name [GenBank protein]).
Taxonomy ID: 520461
Lineage: cellular organisms; Bacteria; Pseudomonadati; Pseudomonadota; Alphaproteobacteria; Hyphomicrobiales; Brucellaceae; Brucella/Ochrobactrum group; Brucella; Brucella pinnipedialis
Glycoside Hydrolases (GH) in 19 proteins; GlycosylTransferases (GT) in 32 proteins; Carbohydrate Esterases (CE) in 3 proteins; Carbohydrate-Binding Modules (CBM) in 2 proteins

GH3
  BPI_I915 [AEK54203.1]
GH23
  BPI_I679 [AEK53975.1]
  BPI_I1495 [AEK54748.1]
  BPI_I1567 [AEK54818.1]
  BPI_I68 [AEK53392.1]
GH25
  BPI_I1499 [AEK54752.1]
GH26
  BPI_II532 [AEK55975.1]
GH73
  BPI_I260 [AEK53573.1]
GH102
  BPI_I2133 [AEK55354.1]
GH103
  BPI_II72 [AEK55532.1]
  BPI_I1500 [AEK54753.1]
  BPI_I1884 [AEK55119.1]
  BPI_I32 [AEK53357.1]
GH108
  BPI_I892 [AEK54180.1]
  BPI_I1023 (fragment) [AEK54299.1]
GH140
  BPI_II416 [AEK55862.1]
GHnc
  BPI_I1253 [AEK54520.1]
  BPI_II71 (Virb1) [AEK55531.1]
  BPI_II1202 [AEK56593.1]
GT2
  BPI_II107 [AEK55565.1]
  BPI_II529 [AEK55972.1]
  BPI_I975 [AEK54261.1]
  BPI_II409 [AEK55855.1]
  BPI_II412 [AEK55858.1]
  BPI_II135 [AEK55593.1]
  BPI_I331 [AEK53638.1]
GT4
  BPI_II402 [AEK55848.1]
  BPI_II403 [AEK55849.1]
  BPI_I1557 (LpcC) [AEK54808.1]
  BPI_II414 [AEK55860.1]
  BPI_I1021 [AEK54297.1]
  BPI_II404 [AEK55850.1]
  BPI_I560 [AEK53862.1]
  BPI_I573 [AEK53874.1]
GT19
  BPI_I1195 (LpxB) [AEK54464.1]
GT25
  BPI_I1659 [AEK54908.1]
  BPI_I356 [AEK53663.1]
GT25+GT121
  BPI_I652 [AEK53950.1]
GT26
  BPI_II104 [AEK55562.1]
GT28
  BPI_I1483 (MurG) [AEK54736.1]
GT30
  BPI_II213 (KdtA) [AEK55668.1]
GT32
  BPI_I1160 [AEK54429.1]
GT51
  BPI_I956 [AEK54242.1]
  BPI_I1834 (MtgA) [AEK55069.1]
  BPI_I620 [AEK53919.1]
  BPI_I118 [AEK53439.1]
GT83
  BPI_II137 [AEK55595.1]
GT119
  BPI_I1484 (FtsW) [AEK54737.1]
GTnc
  BPI_I1020 (WboA) [AEK54296.1]
  BPI_I421 [AEK53728.1]
CE4
  BPI_I381 [AEK53688.1]
CE9
  BPI_II967 (NagA) [AEK56381.1]
CE11
  BPI_I1476 (LpxC) [AEK54729.1]
CBM50
  BPI_I927 [AEK54214.1]
  BPI_I471 [AEK53778.1]